Cell division > cell cycle organisation > sister chromatid separation > cohesin regulator complex > component *(SCC3)
Solanum tuberosum, MapMan bin assignment (Mercator4 v7, UniTato)

Identifier: 12.2.5.1.5
Parent bin: Cell division > cell cycle organisation > sister chromatid separation > cohesin regulator complex

Genes assigned to this bin (4):
Soltu.DM.05G015050, Soltu.DM.05G014980, PGSC0003DMG400006683, Soltu.DM.05G013660
